Organism: Bacteriovorax stolpii. Proteins placed by automatic annotation (unreviewed entries).

Sub-pathway: CoA from (R)-pantothenate
Step 1 of 5: pantothenate kinase (EC 2.7.1.33). Genes: coaX (C0V70_02990, A0A2K9NNI8)
  (R)-pantothenate + ATP = (R)-4'-phosphopantothenate + ADP + H(+) [RHEA:16373]
Step 3 of 5: phosphopantothenoylcysteine decarboxylase (EC 4.1.1.36); phosphopantothenate--cysteine ligase (CTP) (EC 6.3.2.5). Genes: coaBC (C0V70_14975, A0A2K9NX83)
  N-[(R)-4-phosphopantothenoyl]-L-cysteine + H(+) = (R)-4'-phosphopantetheine + CO2 [RHEA:16793]
  (R)-4'-phosphopantothenate + L-cysteine + CTP = N-[(R)-4-phosphopantothenoyl]-L-cysteine + CMP + diphosphate + H(+) [RHEA:19397]
Step 4 of 5: pantetheine-phosphate adenylyltransferase (EC 2.7.7.3). Genes: coaD (C0V70_02955, A0A2K9NNL0)
  (R)-4'-phosphopantetheine + ATP + H(+) = 3'-dephospho-CoA + diphosphate [RHEA:19801]
Step 5 of 5: dephospho-CoA kinase (EC 2.7.1.24). Genes: coaE (C0V70_15185, A0A2K9NV92)
  3'-dephospho-CoA + ATP = ADP + CoA + H(+) [RHEA:18245]

Pathway: coenzyme A biosynthesis (cofactor biosynthesis) in Bacteriovorax stolpii.
